Medtr8g070820 targets
Medicago truncatula, PlantRegMap

Method: promoter scan with the factor's binding motif, no further support

Genes with the motif in their promoter (1743):
Medtr6g015220, Medtr2g035580, Medtr3g079980, Medtr7g083065, Medtr5g049620, Medtr2g090165, Medtr8g106630, Medtr3g081240, Medtr3g041730, Medtr7g074240, Medtr2g436100, Medtr2g087445, Medtr3g117530, Medtr1g025460, Medtr2g105380, Medtr4g091020, Medtr2g105390, Medtr2g012480, Medtr1g040475, Medtr1g022325, Medtr5g062800, Medtr0286s0050, Medtr4g037015, Medtr4g013265, Medtr7g114490,
Medtr8g104170, Medtr1g051240, Medtr5g038190, Medtr4g105200, Medtr6g057520, Medtr3g102970, Medtr7g067450, Medtr3g051280, Medtr8g039290, Medtr8g099045, Medtr0009s0240, Medtr0003s0170, Medtr7g096730, Medtr3g117140, Medtr4g117610, Medtr1g013000, Medtr1g049180, Medtr7g108890, Medtr0681s0020, Medtr2g020520, Medtr3g091360, Medtr2g079700, Medtr1784s0010, Medtr3g051920, Medtr8g016260,
Medtr2g015510, Medtr0732s0040, Medtr3g107730, Medtr0030s0060, Medtr7g089440, Medtr7g102990, Medtr1g012980, Medtr4g094215, Medtr4g094725, Medtr8g072640, Medtr4g128620, Medtr3g008430, Medtr2g072850, Medtr4g120080, Medtr8g080140, Medtr7g005290, Medtr3g464660, Medtr2g027100, Medtr3g115240, Medtr6g084900, Medtr1g043380, Medtr1564s0010, Medtr1g021100, Medtr3g080280, Medtr5g023100,
Medtr7g111700, Medtr0132s0050, Medtr1g028250, Medtr2g022950, Medtr7g091590, Medtr3g073110, Medtr1g047250, Medtr1g103260, Medtr8g006815, Medtr7g010870, Medtr8g094290, Medtr3g093185, Medtr7g090740, Medtr1g081440, Medtr3g026920, Medtr0172s0010, Medtr3g080310, Medtr1g009610, Medtr1g054675, Medtr3g098490, Medtr0078s0060, Medtr8g031170, Medtr8g103730, Medtr3g078480, Medtr2g086880,
Medtr4g120300, Medtr8g086605, Medtr7g056110, Medtr8g011780, Medtr5g027520, Medtr3g071560, Medtr8g072550, Medtr5g010060, Medtr2g043890, Medtr5g019420, Medtr2g041280, Medtr7g018590, Medtr2g095470, Medtr0148s0110, Medtr4g090990, Medtr4g036580, Medtr3g067765, Medtr4g114920, Medtr6g047880, Medtr8g011370, Medtr8g104320, Medtr8g079130, Medtr1g034000, Medtr5g010110, Medtr1g022005,
Medtr3g467550, Medtr6g069850, Medtr3g074670, Medtr4g026500, Medtr7g022280, Medtr5g030750, Medtr8g010240, Medtr4g006560, Medtr1g059270, Medtr5g087430, Medtr7g112850, Medtr1g114115, Medtr8g071940, Medtr7g021000, Medtr1g036280, Medtr5g082470, Medtr6g009410, Medtr3g090160, Medtr8g107440, Medtr1g094065, Medtr6g080910, Medtr3g408390, Medtr6g047590, Medtr2g102273, Medtr6g088415,
Medtr7g111380, Medtr7g114810, Medtr8g020860, Medtr5g022050, Medtr5g026390, Medtr3g452790, Medtr1399s0010, Medtr1g021280, Medtr7g107070, Medtr5g019220, Medtr1g107355, Medtr3g080980, Medtr1g017340, Medtr1g072800, Medtr7g111770, Medtr3g026910, Medtr4g069680, Medtr2g083440, Medtr5g039900, Medtr3g449390, Medtr3g114890, Medtr5g004630, Medtr7g038990, Medtr7g090340, Medtr3g065705,
Medtr3g099100, Medtr3g065370, Medtr7g022360, Medtr8g093850, Medtr2g006390, Medtr5g022440, Medtr2g013300, Medtr4g007850, Medtr2g068990, Medtr3g110172, Medtr2g098310, Medtr2g010770, Medtr5g091240, Medtr6g086805, Medtr8g098695, Medtr8g080200, Medtr8g069250, Medtr3g067745, Medtr1g029850, Medtr2g100690, Medtr4g065097, Medtr4g127570, Medtr0092s0100, Medtr3g449370, Medtr5g018210,
Medtr1g081425, Medtr7g035455, Medtr1g017670, Medtr4g095075, Medtr4g131810, Medtr7g115470, Medtr2g064440, Medtr5g019910, Medtr6g093160, Medtr6g005260, Medtr7g025355, Medtr5g024650, Medtr1g052575, Medtr2g098830, Medtr5g067510, Medtr7g014410, Medtr6g043860, Medtr7g068700, Medtr1g094635, Medtr5g082730, Medtr7g082590, Medtr4g085740, Medtr7g086710, Medtr8g467110, Medtr5g072250,
Medtr0302s0040, Medtr2g006960, Medtr3g113260, Medtr4g010650, Medtr7g461350, Medtr1g026590, Medtr8g062750, Medtr3g088890, Medtr5g041900, Medtr4g088905, Medtr4g094325, Medtr1g056460, Medtr5g069690, Medtr4g065085, Medtr7g083970, Medtr2g048860, Medtr4g105010, Medtr3g083980, Medtr6g052260, Medtr2g014410, Medtr8g063110, Medtr2g010090, Medtr7g064170, Medtr1g029340, Medtr5g016370,
Medtr4g093845, Medtr3g462780, Medtr2g018290, Medtr3g015120, Medtr7g090730, Medtr6g079830, Medtr8g059115, Medtr3g110185, Medtr4g051702, Medtr1g080460, Medtr1g047790, Medtr0082s0180, Medtr7g029630, Medtr6g003980, Medtr4g112790, Medtr2g047200, Medtr6g460460, Medtr3g007710, Medtr1g077020, Medtr6g046370, Medtr5g087500, Medtr3g055310, Medtr6g452880, Medtr7g114790, Medtr2g007170,
Medtr1g088955, Medtr6g048310, Medtr6g012740, Medtr8g065990, Medtr5g014490, Medtr3g450670, Medtr3g084390, Medtr3g058560, Medtr6g090515, Medtr4g103390, Medtr3g078780, Medtr2g006930, Medtr8g096290, Medtr4g021760, Medtr2g044600, Medtr2g100870, Medtr3g016340, Medtr1g076210, Medtr5g013980, Medtr6g024205, Medtr0040s0150, Medtr5g016480, Medtr4g130350, Medtr1g085150, Medtr4g027450,
Medtr3g106220, Medtr7g105430, Medtr8g062180, Medtr2g040060, Medtr5g063950, Medtr8g040043, Medtr6g074890, Medtr1g053955, Medtr5g055550, Medtr7g095890, Medtr8g015340, Medtr7g117620, Medtr8g023320, Medtr2g023150, Medtr1g023830, Medtr4g068270, Medtr1g115440, Medtr4g128080, Medtr0684s0020, Medtr4g090610, Medtr8g042640, Medtr6g025090, Medtr3g093530, Medtr5g053950, Medtr4g114720,
Medtr3g108943, Medtr4g057120, Medtr5g052160, Medtr5g015350, Medtr4g124470, Medtr3g102790, Medtr8g023640, Medtr1g032240, Medtr0168s0080, Medtr4g049480, Medtr2g039930, Medtr2g054940, Medtr6g083980, Medtr2g010120, Medtr2g098660, Medtr1g102335, Medtr1g041915, Medtr7g081070, Medtr7g106040, Medtr8g074760, Medtr5g019810, Medtr7g051850, Medtr1g102920, Medtr8g006645, Medtr8g466420,
Medtr4g085930, Medtr8g080470, Medtr6g034945, Medtr7g025080, Medtr1g078190, Medtr1g032760, Medtr7g026830, Medtr4g074140, Medtr3g118200, Medtr6g088740, Medtr4g478250, Medtr1g086340, Medtr3g117890, Medtr5g087800, Medtr8g086490, Medtr4g039410, Medtr7g097230, Medtr8g027515, Medtr4g116890, Medtr8g104430, Medtr2g040350, Medtr5g024960, Medtr5g066150, Medtr7g115040, Medtr3g095720,
Medtr5g019760, Medtr5g069070, Medtr6g045497, Medtr5g084550, Medtr0173s0020, Medtr3g093570, Medtr4g122880, Medtr5g095660, Medtr4g094832, Medtr4g061120, Medtr0177s0060, Medtr3g011355, Medtr7g031847, Medtr7g056823, Medtr6g464450, Medtr5g093460, Medtr3g088230, Medtr6g088745, Medtr1g027750, Medtr2g022530, Medtr7g020830, Medtr4g072790, Medtr2g461200, Medtr6g053740, Medtr5g039690,
Medtr7g445890, Medtr7g114270, Medtr8g033430, Medtr0240s0050, Medtr7g074890, Medtr1g076640, Medtr4g071230, Medtr4g100350, Medtr5g098250, Medtr6g087290, Medtr8g093970, Medtr8g105250, Medtr1g073490, Medtr5g063730, Medtr1g020000, Medtr3g026400, Medtr2g104790, Medtr6g048050, Medtr1g069195, Medtr3g044990, Medtr1g050508, Medtr4g119460, Medtr7g075910, Medtr5g096850, Medtr7g056647,
Medtr3g080530, Medtr4g094508, Medtr2g090295, Medtr5g089890, Medtr7g017170, Medtr1g045930, Medtr7g111540, Medtr4g123010, Medtr5g010910, Medtr6g016870, Medtr4g073660, Medtr7g057480, Medtr1g041435, Medtr3g022790, Medtr5g062340, Medtr2g009810, Medtr3g065890, Medtr6g007887, Medtr4g065087, Medtr8g028750, Medtr8g040740, Medtr7g059225, Medtr8g090105, Medtr2g072860, Medtr1g070190,
Medtr2g090035, Medtr4g069840, Medtr3g063410, Medtr4g112570, Medtr2g035720, Medtr2g028880, Medtr1g042800, Medtr1g074230, Medtr1g067570, Medtr1g083960, Medtr7g110370, Medtr3g098290, Medtr7g117580, Medtr7g065270, Medtr1g026770, Medtr1g084140, Medtr2g027770, Medtr1g063420, Medtr8g007020, Medtr1g007320, Medtr4g096770, Medtr2g012650, Medtr0380s0040, Medtr2g099400, Medtr1g050538,
Medtr7g060680, Medtr2g014680, Medtr1g030030, Medtr4g011820, Medtr8g077000, Medtr6g059330, Medtr3g106930, Medtr7g117425, Medtr1g024085, Medtr3g007490, Medtr1g109090, Medtr4g133550, Medtr2g094740, Medtr8g027785, Medtr1g108690, Medtr8g011890, Medtr1g081660, Medtr2g019320, Medtr5g055210, Medtr1g115465, Medtr0380s0030, Medtr3g040260, Medtr5g004870, Medtr0027s0180, Medtr8g006430,
Medtr4g116840, Medtr1g112950, Medtr8g018910, Medtr8g099725, Medtr1g061540, Medtr6g021760, Medtr3g117010, Medtr2g072740, Medtr5g058225, Medtr7g006570, Medtr1g088180, Medtr4g094222, Medtr0147s0040, Medtr3g045440, Medtr3g464310, Medtr4g063620, Medtr4g070200, Medtr2g022560, Medtr2g018820, Medtr8g005720, Medtr5g026400, Medtr4g115160, Medtr1g067020, Medtr7g072210, Medtr3g077200,
Medtr3g100080, Medtr6g042420, Medtr8g101910, Medtr5g080590, Medtr6g081745, Medtr6g079590, Medtr5g025060, Medtr8g091995, Medtr5g034230, Medtr1g086000, Medtr4g107530, Medtr6g039440, Medtr4g124770, Medtr1g044690, Medtr1516s0010, Medtr4g066300, Medtr8g087430, Medtr1g107350, Medtr2g101770, Medtr3g092640, Medtr3g097370, Medtr5g036365, Medtr4g065050, Medtr8g055930, Medtr7g062650,
Medtr2g090685, Medtr1g053970, Medtr8g093040, Medtr5g091230, Medtr5g015950, Medtr1g007640, Medtr7g084940, Medtr6g080710, Medtr4g023470, Medtr2g089985, Medtr6g049040, Medtr5g044170, Medtr2g076330, Medtr4g075680, Medtr3g077990, Medtr1g104820, Medtr7g052280, Medtr8g028435, Medtr3g073340, Medtr6g092533, Medtr6g087750, Medtr2g101983, Medtr4g113660, Medtr5g069930, Medtr8g010750,
Medtr2g017825, Medtr1g028700, Medtr4g126140, Medtr8g061130, Medtr4g129770, Medtr7g039530, Medtr7g063560, Medtr0735s0010, Medtr2g046590, Medtr7g065860, Medtr1g027950, Medtr3g109620, Medtr1g047160, Medtr3g090860, Medtr1g043840, Medtr2g081360, Medtr7g076570, Medtr3g467390, Medtr4g051880, Medtr4g021037, Medtr5g056670, Medtr7g028432, Medtr3g091270, Medtr8g032540, Medtr4g052930,
Medtr2g087400, Medtr3g091230, Medtr1g026430, Medtr3g029550, Medtr1g070050, Medtr8g095080, Medtr6g026970, Medtr3g011100, Medtr8g464770, Medtr3g080960, Medtr2g090405, Medtr4g098990, Medtr3g096420, Medtr4g024890, Medtr7g094350, Medtr8g098675, Medtr5g097330, Medtr1g093600, Medtr7g080260, Medtr7g095150, Medtr2g018145, Medtr4g116170, Medtr3g091650, Medtr3g014540, Medtr0137s0040,
Medtr1g095703, Medtr7g028890, Medtr5g079730, Medtr5g053290, Medtr3g054330, Medtr8g078960, Medtr4g064963, Medtr8g042780, Medtr4g046090, Medtr0230s0010, Medtr1g060280, Medtr1g054670, Medtr5g089850, Medtr1g471070, Medtr7g103370, Medtr2g105780, Medtr6g015320, Medtr7g057130, Medtr4g078250, Medtr6g033910, Medtr4g072320, Medtr1g092680, Medtr3g097080, Medtr3g117580, Medtr2g100000,
Medtr4g095710, Medtr4g126310, Medtr3g434780, Medtr4g120720, Medtr3g088425, Medtr7g106150, Medtr8g066340, Medtr1g081710, Medtr8g013045, Medtr1g114550, Medtr3g010010, Medtr7g091050, Medtr5g034260, Medtr7g021090, Medtr5g072450, Medtr3g071010, Medtr3g010260, Medtr6g005480, Medtr3g467380, Medtr5g084840, Medtr7g100020, Medtr4g056020, Medtr5g026040, Medtr2g066810, Medtr8g031380,
Medtr8g030680, Medtr5g030520, Medtr7g022250, Medtr7g110920, Medtr2g013140, Medtr3g464170, Medtr2g015210, Medtr7g089470, Medtr4g011200, Medtr7g091790, Medtr2g091135, Medtr7g110860, Medtr2g047838, Medtr4g094528, Medtr4g115610, Medtr5g047230, Medtr0015s0160, Medtr1g105710, Medtr4g094428, Medtr5g018610, Medtr5g035590, Medtr3g090900, Medtr7g034550, Medtr2g064700, Medtr5g090315,
Medtr7g068940, Medtr2g079560, Medtr5g026595, Medtr5g054910, Medtr2g009990, Medtr6g027890, Medtr6g034680, Medtr0421s0010, Medtr8g020915, Medtr0339s0020, Medtr2g089470, Medtr3g049440, Medtr7g109860, Medtr8g085380, Medtr6g083780, Medtr1g030050, Medtr6g464190, Medtr0237s0020, Medtr8g070580, Medtr7g051020, Medtr3g026750, Medtr8g006800, Medtr5g007340, Medtr7g060475, Medtr8g063100,
Medtr6g461770, Medtr3g117680, Medtr8g046295, Medtr1g072990, Medtr4g033390, Medtr2g058580, Medtr2g093240, Medtr0286s0010, Medtr8g006955, Medtr2g083800, Medtr3g436990, Medtr8g010150, Medtr8g059325, Medtr2g010520, Medtr4g033270, Medtr4g064200, Medtr3g448430, Medtr2g042520, Medtr7g085850, Medtr3g105390, Medtr2g088670, Medtr5g097310, Medtr8g021010, Medtr5g049260, Medtr2g018020,
Medtr8g470950, Medtr8g101990, Medtr3g108270, Medtr5g063670, Medtr7g085960, Medtr1g112720, Medtr6g024220, Medtr3g056565, Medtr4g095390, Medtr7g109520, Medtr8g007155, Medtr8g028685, Medtr0022s0020, Medtr2g039450, Medtr5g056620, Medtr1g075330, Medtr4g050490, Medtr7g090160, Medtr2g081370, Medtr8g107460, Medtr7g014620, Medtr3g025960, Medtr8g028550, Medtr4g021715, Medtr5g024930,
Medtr2g008220, Medtr2g064450, Medtr4g073700, Medtr3g023720, Medtr7g079020, Medtr3g107860, Medtr1g087470, Medtr7g053110, Medtr2g076680, Medtr4g105550, Medtr4g027245, Medtr7g084360, Medtr8g041570, Medtr4g084320, Medtr7g084840, Medtr2g055010, Medtr7g029455, Medtr8g021340, Medtr4g122090, Medtr4g077100, Medtr5g094850, Medtr3g011680, Medtr1g060720, Medtr2g101490, Medtr4g119380,
Medtr4g079280, Medtr5g093190, Medtr5g039180, Medtr1065s0010, Medtr8g062580, Medtr1g028150, Medtr1g017250, Medtr1g106215, Medtr1g116660, Medtr7g012010, Medtr8g099575, Medtr4g036465, Medtr7g117890, Medtr2g095960, Medtr4g071665, Medtr2g104930, Medtr2g436940, Medtr2g015875, Medtr7g065220, Medtr4g053360, Medtr8g086270, Medtr1g094730, Medtr3g118370, Medtr1g041585, Medtr5g019350,
Medtr1g107135, Medtr5g065720, Medtr1g022330, Medtr1g047990, Medtr8g023700, Medtr4g013060, Medtr7g065260, Medtr2g018750, Medtr1g034450, Medtr5g092010, Medtr7g015240, Medtr1009s0010, Medtr3g010640, Medtr4g084000, Medtr1g080020, Medtr2g049530, Medtr7g078390, Medtr1g016335, Medtr1g071530, Medtr1g054545, Medtr7g092545, Medtr4g132963, Medtr7g100880, Medtr4g104240, Medtr2g043150,
Medtr1g098160, Medtr4g049830, Medtr7g019160, Medtr1g106775, Medtr1g025920, Medtr0054s0190, Medtr1g026830, Medtr1g098460, Medtr7g112860, Medtr4g122780, Medtr7g018110, Medtr4g012970, Medtr4g092050, Medtr7g083540, Medtr5g046670, Medtr4g120880, Medtr4g121960, Medtr4g063410, Medtr1g011680, Medtr3g088515, Medtr2g037320, Medtr5g034290, Medtr3g106900, Medtr4g112580, Medtr0015s0020,
Medtr3g080470, Medtr6g015000, Medtr5g017000, Medtr1g060520, Medtr5g016560, Medtr1g090750, Medtr8g030850, Medtr8g058910, Medtr8g011580, Medtr8g089970, Medtr2g094160, Medtr5g049800, Medtr3g096940, Medtr3g083285, Medtr1g051155, Medtr2g035480, Medtr5g016320, Medtr2g017550, Medtr8g059435, Medtr4g101100, Medtr1g069465, Medtr1g107525, Medtr1g096270, Medtr4g061240, Medtr3g088705,
Medtr8g067030, Medtr7g033720, Medtr4g080700, Medtr4g068320, Medtr3g029720, Medtr8g007435, Medtr5g032150, Medtr5g055720, Medtr5g033360, Medtr7g104630, Medtr2g042470, Medtr2g047865, Medtr4g005500, Medtr0003s0630, Medtr3g011140, Medtr3g030480, Medtr8g015860, Medtr8g063810, Medtr4g035330, Medtr3g080690, Medtr4g063285, Medtr4g081410, Medtr1g038885, Medtr8g099325, Medtr0003s0610,
Medtr7g108535, Medtr6g087210, Medtr7g086660, Medtr5g077770, Medtr3g099600, Medtr7g110630, Medtr8g007285, Medtr1g013350, Medtr1g047100, Medtr2g088240, Medtr5g058140, Medtr4g108100, Medtr3g096160, Medtr6g018710, Medtr4g098700, Medtr8g078840, Medtr1g035850, Medtr3g049530, Medtr8g104420, Medtr2g451430, Medtr3g114010, Medtr5g083420, Medtr1g114600, Medtr5g010555, Medtr8g037145,
Medtr6g051405, Medtr7g079290, Medtr7g104915, Medtr5g069950, Medtr2g007890, Medtr1g102520, Medtr3g467620, Medtr2g104210, Medtr8g078690, Medtr4g019410, Medtr7g111390, Medtr1g085420, Medtr2g060720, Medtr8g072790, Medtr4g132910, Medtr5g055650, Medtr3g019290, Medtr5g048950, Medtr1g106885, Medtr3g045730, Medtr4g112810, Medtr7g099800, Medtr4g114210, Medtr7g013220, Medtr4g045673,
Medtr5g031760, Medtr7g102980, Medtr5g071060, Medtr3g040430, Medtr1g495735, Medtr4g101190, Medtr5g016590, Medtr4g037575, Medtr4g019950, Medtr3g052770, Medtr4g017410, Medtr1g083060, Medtr3g116595, Medtr6g084060, Medtr3g092050, Medtr5g083120, Medtr3g079550, Medtr4g127440, Medtr8g061895, Medtr7g031710, Medtr8g011377, Medtr7g091560, Medtr3g005730, Medtr8g033290, Medtr5g076800,
Medtr6g078260, Medtr2g033100, Medtr0087s0040, Medtr3g005100, Medtr2g006730, Medtr3g092320, Medtr5g033780, Medtr8g013920, Medtr2g102030, Medtr3g073390, Medtr1g093210, Medtr6g007490, Medtr3g072180, Medtr6g055940, Medtr7g098170, Medtr1g074070, Medtr4g103865, Medtr3g111210, Medtr6g088845, Medtr6g034270, Medtr2g079980, Medtr4g021280, Medtr5g053540, Medtr1g063100, Medtr3g436830,
Medtr1g083900, Medtr8g091620, Medtr1g071270, Medtr6g033315, Medtr6g008015, Medtr5g020180, Medtr1g093280, Medtr4g052920, Medtr2g460710, Medtr5g078235, Medtr7g057490, Medtr2g017540, Medtr2g071700, Medtr6g084710, Medtr2g039880, Medtr3g067437, Medtr2g067320, Medtr4g054240, Medtr8g061030, Medtr5g083050, Medtr1g059590, Medtr8g040320, Medtr2g024290, Medtr5g015470, Medtr8g012200,
Medtr1g087015, Medtr1g053285, Medtr5g070030, Medtr5g021520, Medtr4g130190, Medtr6g043850, Medtr5g033700, Medtr5g019500, Medtr1g061900, Medtr8g011575, Medtr5g065560, Medtr5g057690, Medtr5g005990, Medtr4g074170, Medtr6g453030, Medtr1g023910, Medtr8g100000, Medtr8g070590, Medtr1g074380, Medtr6g012960, Medtr2g082185, Medtr6g072100, Medtr5g041320, Medtr4g014480, Medtr2g007780,
Medtr7g116960, Medtr5g049820, Medtr2g013535, Medtr2g090175, Medtr7g070240, Medtr4g071050, Medtr1277s0010, Medtr8g062790, Medtr8g446750, Medtr4g067180, Medtr3g116120, Medtr8g070010, Medtr8g466470, Medtr2g006770, Medtr7g057870, Medtr5g024500, Medtr5g082860, Medtr8g096380, Medtr8g013095, Medtr8g461210, Medtr2g435540, Medtr7g081360, Medtr3g028640, Medtr5g032340, Medtr7g051870,
Medtr8g021980, Medtr4g086220, Medtr7g050860, Medtr1g025530, Medtr3g099950, Medtr8g022760, Medtr0061s0080, Medtr5g027350, Medtr3g088435, Medtr8g065960, Medtr1g106700, Medtr1g050570, Medtr1g098510, Medtr2g095830, Medtr6g033435, Medtr5g058600, Medtr3g009360, Medtr1g076750, Medtr6g022420, Medtr7g099130, Medtr4g108640, Medtr5g020580, Medtr8g078880, Medtr7g080123, Medtr3g058970,
Medtr4g050190, Medtr6g077970, Medtr3g013860, Medtr1g094210, Medtr2g005455, Medtr1g036570, Medtr7g118040, Medtr5g454250, Medtr5g024810, Medtr8g100040, Medtr7g053160, Medtr5g004910, Medtr4g088405, Medtr8g026860, Medtr7g051210, Medtr4g010060, Medtr8g071180, Medtr8g040480, Medtr3g109932, Medtr3g452810, Medtr1g043700, Medtr8g091265, Medtr4g108080, Medtr6g044740, Medtr5g013020,
Medtr3g098310, Medtr2g066860, Medtr5g022430, Medtr2g042135, Medtr7g098700, Medtr4g015220, Medtr2g078200, Medtr3g450690, Medtr5g040200, Medtr7g015970, Medtr2g008410, Medtr1g106770, Medtr6g070940, Medtr8g058250, Medtr5g013340, Medtr1g104870, Medtr2g020380, Medtr8g039790, Medtr7g028915, Medtr3g029800, Medtr5g012660, Medtr4g033275, Medtr1g026310, Medtr4g079330, Medtr5g022250,
Medtr7g012380, Medtr5g057460, Medtr7g060190, Medtr4g040410, Medtr7g098050, Medtr4g118490, Medtr1g071380, Medtr3g097290, Medtr6g069200, Medtr3g034540, Medtr7g072710, Medtr4g059530, Medtr3g024240, Medtr4g113830, Medtr8g105540, Medtr7g116965, Medtr1g110260, Medtr4g056340, Medtr5g061460, Medtr8g104330, Medtr1g081230, Medtr1g007170, Medtr1g094260, Medtr1g070240, Medtr2g094990,
Medtr3g007300, Medtr4g092880, Medtr0775s0020, Medtr6g087150, Medtr3g080330, Medtr8g040390, Medtr5g084810, Medtr4g013290, Medtr8g463210, Medtr2g023220, Medtr8g465110, Medtr3g467220, Medtr6g051380, Medtr6g039370, Medtr7g093170, Medtr1g043830, Medtr7g110600, Medtr7g013590, Medtr5g007870, Medtr2g047975, Medtr1g100385, Medtr8g007210, Medtr8g039570, Medtr1g092670, Medtr7g094250,
Medtr4g029630, Medtr2g013780, Medtr6g007030, Medtr5g064150, Medtr7g084730, Medtr6g004520, Medtr1882s0010, Medtr7g059290, Medtr4g104830, Medtr5g088210, Medtr8g005860, Medtr5g057020, Medtr5g005050, Medtr4g032660, Medtr3g109950, Medtr5g054680, Medtr7g077860, Medtr7g034745, Medtr6g046300, Medtr1g021820, Medtr7g081140, Medtr5g024540, Medtr4g030060, Medtr4g078683, Medtr2g097965,
Medtr8g463900, Medtr2g098015, Medtr0475s0030, Medtr0376s0020, Medtr2g026715, Medtr2g030260, Medtr5g013900, Medtr3g015383, Medtr7g057470, Medtr2g029120, Medtr4g104690, Medtr3g045410, Medtr3g110530, Medtr3g068175, Medtr1g022030, Medtr2g066040, Medtr1g017900, Medtr7g056353, Medtr5g006795, Medtr2g095290, Medtr5g067270, Medtr2g089020, Medtr4g027400, Medtr5g087635, Medtr6g005150,
Medtr8g028090, Medtr2g437460, Medtr0053s0020, Medtr6g007653, Medtr1690s0010, Medtr3g065010, Medtr1g089280, Medtr7g026640, Medtr1g040460, Medtr4g082883, Medtr8g028280, Medtr0170s0030, Medtr8g016650, Medtr8g105580, Medtr8g042650, Medtr5g085313, Medtr7g023030, Medtr5g018755, Medtr7g100870, Medtr7g023590, Medtr1g038900, Medtr7g080380, Medtr7g022050, Medtr4g093080, Medtr2g093050,
Medtr2g025315, Medtr2g081330, Medtr1g061330, Medtr2g076340, Medtr6g004340, Medtr5g090570, Medtr2g033485, Medtr2g010490, Medtr1g057550, Medtr3g025550, Medtr4g103350, Medtr3g040410, Medtr7g017130, Medtr3g067433, Medtr7g089540, Medtr1g112700, Medtr6g065980, Medtr1g007480, Medtr3g077860, Medtr5g006660, Medtr1g085100, Medtr2g012640, Medtr8g014600, Medtr5g070670, Medtr8g088200,
Medtr2g038380, Medtr7g406840, Medtr5g080220, Medtr0069s0080, Medtr5g009630, Medtr6g009540, Medtr8g027465, Medtr4g100530, Medtr4g007580, Medtr6g059690, Medtr1g094010, Medtr8g037355, Medtr3g088880, Medtr0105s0060, Medtr3g030240, Medtr7g109640, Medtr4g071040, Medtr5g066187, Medtr8g066620, Medtr8g043450, Medtr5g023960, Medtr1304s0010, Medtr6g079450, Medtr2g017915, Medtr2g068890,
Medtr3g085020, Medtr3g010110, Medtr7g088370, Medtr4g088810, Medtr5g048060, Medtr3g116990, Medtr7g034795, Medtr5g010770, Medtr8g009170, Medtr8g033420, Medtr8g069770, Medtr7g407040, Medtr2g101675, Medtr1g039380, Medtr3g051170, Medtr4g091470, Medtr3g116670, Medtr8g056800, Medtr2g028440, Medtr4g013240, Medtr4g128840, Medtr2g047070, Medtr2g069420, Medtr2g005340, Medtr4g102290,
Medtr0419s0020, Medtr5g088490, Medtr1g108550, Medtr2g040050, Medtr8g466500, Medtr5g087630, Medtr8g091340, Medtr3g050110, Medtr8g089925, Medtr1g059840, Medtr8g106820, Medtr3g452610, Medtr8g036200, Medtr1g095360, Medtr5g024973, Medtr7g018290, Medtr2g010330, Medtr3g464720, Medtr5g026660, Medtr3g108490, Medtr3g114610, Medtr2g439250, Medtr5g088780, Medtr8g074780, Medtr3g109982,
Medtr1g008240, Medtr6g069510, Medtr7g096720, Medtr3g048420, Medtr5g042620, Medtr5g081270, Medtr3g031320, Medtr7g079180, Medtr8g007220, Medtr8g028555, Medtr5g024750, Medtr4g086580, Medtr8g092080, Medtr1g014310, Medtr7g100750, Medtr3g106920, Medtr2g436540, Medtr1g025655, Medtr7g091520, Medtr4g044463, Medtr2g054130, Medtr1g101015, Medtr4g109720, Medtr6g016670, Medtr4g122580,
Medtr1g086010, Medtr5g024990, Medtr8g012990, Medtr0155s0040, Medtr0020s0020, Medtr8g022050, Medtr0098s0100, Medtr5g070500, Medtr1g026240, Medtr1g031790, Medtr6g014310, Medtr1g006970, Medtr7g018490, Medtr1g073480, Medtr8g099700, Medtr7g081010, Medtr1g017260, Medtr6g016850, Medtr1g069165, Medtr6g053030, Medtr5g067140, Medtr3g117990, Medtr1g088230, Medtr1g062840, Medtr2g059760,
Medtr3g006500, Medtr2g009080, Medtr2g010980, Medtr4g034630, Medtr8g027190, Medtr7g010180, Medtr4g099450, Medtr7g031700, Medtr2g042460, Medtr2g018540, Medtr7g110900, Medtr5g069650, Medtr0014s0250, Medtr5g014370, Medtr6g052740, Medtr8g096190, Medtr4g127770, Medtr7g079050, Medtr2g461780, Medtr4g052940, Medtr7g105250, Medtr7g055787, Medtr8g079020, Medtr2g086780, Medtr5g081480,
Medtr4g094880, Medtr8g009590, Medtr3g114700, Medtr2g026630, Medtr2g095880, Medtr8g463990, Medtr4g070140, Medtr7g029655, Medtr4g067340, Medtr7g089060, Medtr5g041040, Medtr5g083410, Medtr6g465030, Medtr6g027540, Medtr5g010140, Medtr4g016630, Medtr3g463620, Medtr3g087250, Medtr2g039903, Medtr4g036275, Medtr5g081370, Medtr8g098940, Medtr6g027390, Medtr8g088150, Medtr2g073570,
Medtr4g117120, Medtr4g028240, Medtr4g120400, Medtr5g068260, Medtr3g084110, Medtr8g471060, Medtr5g043215, Medtr8g086080, Medtr6g452990, Medtr3g450160, Medtr7g100170, Medtr6g053040, Medtr4g094640, Medtr2g091325, Medtr1g078210, Medtr0004s0510, Medtr5g072040, Medtr7g078550, Medtr8g014320, Medtr3g052072, Medtr4g023300, Medtr2g040580, Medtr4g058910, Medtr2g097960, Medtr6g003970,
Medtr7g079200, Medtr7g090080, Medtr8g077150, Medtr1g059880, Medtr4g109490, Medtr5g061825, Medtr8g018280, Medtr4g005070, Medtr0013s0290, Medtr8g099820, Medtr3g090430, Medtr5g012080, Medtr4g071330, Medtr5g082490, Medtr4g088890, Medtr4g119422, Medtr3g079900, Medtr4g107210, Medtr1g037410, Medtr3g088555, Medtr5g027180, Medtr2g047080, Medtr7g083010, Medtr7g021040, Medtr3g013570,
Medtr7g101780, Medtr7g077313, Medtr6g051425, Medtr3g115510, Medtr2g040960, Medtr1g107520, Medtr2g029790, Medtr6g082970, Medtr3g014320, Medtr5g010940, Medtr0194s0040, Medtr1g075060, Medtr5g081680, Medtr3g055920, Medtr7g033710, Medtr8g088160, Medtr5g090850, Medtr5g098860, Medtr8g090315, Medtr3g061900, Medtr8g018747, Medtr8g032250, Medtr8g017060, Medtr4g025930, Medtr5g013940,
Medtr3g082160, Medtr7g039540, Medtr0083s0120, Medtr4g126260, Medtr5g067980, Medtr3g067880, Medtr1g031800, Medtr4g071060, Medtr8g023140, Medtr2g049990, Medtr7g117410, Medtr6g083270, Medtr1g100375, Medtr8g058965, Medtr2g099820, Medtr8g061160, Medtr8g465970, Medtr4g006840, Medtr1g012360, Medtr7g075810, Medtr2g005110, Medtr4g088800, Medtr6g463780, Medtr4g081270, Medtr0073s0020,
Medtr1g013560, Medtr3g491860, Medtr3g463900, Medtr4g051555, Medtr5g013170, Medtr3g093040, Medtr6g033515, Medtr2g099890, Medtr1g107215, Medtr5g056650, Medtr1g069445, Medtr6g079200, Medtr4g109590, Medtr2g018660, Medtr7g090670, Medtr2g100680, Medtr8g469540, Medtr7g111450, Medtr3g088380, Medtr1g046940, Medtr5g053280, Medtr7g044920, Medtr1g075800, Medtr6g065425, Medtr1g492910,
Medtr1g060500, Medtr0829s0010, Medtr1509s0010, Medtr7g070500, Medtr6g059700, Medtr7g057460, Medtr1g053160, Medtr8g038340, Medtr2g059540, Medtr5g080010, Medtr3g067665, Medtr7g056290, Medtr4g057655, Medtr7g103610, Medtr7g077070, Medtr5g037170, Medtr1g097270, Medtr1g050462, Medtr2g012533, Medtr4g008660, Medtr6g462630, Medtr5g069870, Medtr8g461080, Medtr7g055793, Medtr2g036320,
Medtr4g051625, Medtr2g072450, Medtr8g088310, Medtr3g078380, Medtr7g081410, Medtr8g052350, Medtr3g052068, Medtr2g450710, Medtr6g015490, Medtr7g104980, Medtr1g107440, Medtr2g044180, Medtr1g041225, Medtr4g073010, Medtr4g055230, Medtr2g072560, Medtr5g023210, Medtr2g049640, Medtr1g029720, Medtr5g061560, Medtr4g113990, Medtr4g094240, Medtr7g011500, Medtr0108s0020, Medtr2g461320,
Medtr2g105100, Medtr1g113050, Medtr3g094810, Medtr2g078010, Medtr3g058460, Medtr7g096570, Medtr5g068940, Medtr3g067935, Medtr3g079530, Medtr7g006120, Medtr8g464260, Medtr3g053270, Medtr8g061280, Medtr7g066010, Medtr6g052340, Medtr8g019650, Medtr4g085110, Medtr1g072140, Medtr3g083620, Medtr6g059680, Medtr4g045800, Medtr8g078200, Medtr7g070280, Medtr3g010120, Medtr8g044940,
Medtr2g022540, Medtr4g012960, Medtr1g095680, Medtr1273s0010, Medtr7g405830, Medtr7g114640, Medtr8g089670, Medtr1g054525, Medtr2g084505, Medtr1g054465, Medtr7g070780, Medtr4g065445, Medtr7g106330, Medtr5g032090, Medtr5g019040, Medtr5g072860, Medtr7g086030, Medtr7g091500, Medtr1g011610, Medtr3g110010, Medtr5g090420, Medtr3g063250, Medtr4g101050, Medtr5g069290, Medtr3g080010,
Medtr7g062880, Medtr6g077460, Medtr7g056820, Medtr1g041300, Medtr1g098550, Medtr8g447090, Medtr8g015290, Medtr5g068050, Medtr1g117010, Medtr4g069960, Medtr5g049270, Medtr7g062230, Medtr2g045305, Medtr7g009090, Medtr1g026100, Medtr3g099350, Medtr7g074083, Medtr7g068520
